Organism: Zea mays Ki3
Source: MaizeGDB_E2P2_Ki3 E2P2 pathway table (computationally predicted pathway/genome database)

Reactions in order:
1. spermidine + NAD+ => (E)-(4-aminobutylidene)(3-aminopropyl)amine + NADH + H+
   no enzyme is linked to this step in the database
2. (E)-(4-aminobutylidene)(3-aminopropyl)amine + a [deoxyhypusine synthase]-L-lysine => a [deoxyhypusine synthase]-N-(4-aminobutylidene)-lysine + propane-1,3-diamine
   no enzyme is linked to this step in the database
3. a [deoxyhypusine synthase]-N-(4-aminobutylidene)-lysine + an [eIF5A-precursor]-lysine => an [eIF5A-precursor]-N-(4-aminobutylidene)-lysine + a [deoxyhypusine synthase]-L-lysine + H+
   no enzyme is linked to this step in the database
4. an [eIF5A-precursor]-N-(4-aminobutylidene)-lysine + NADH + H+ => an [eIF5A-precursor]-deoxyhypusine + NAD+
   no enzyme is linked to this step in the database
5. an [eIF5A-precursor]-deoxyhypusine + dioxygen + a reduced two electron carrier => an [eIF5A]-hypusine + H2O + an oxidized electron carrier (EC 1.14.99.29)
   enzyme: deoxyhypusine monooxygenase, encoded by Zm00029ab197640, Zm00029ab270670

Genes (2): Zm00029ab197640, Zm00029ab270670

Pathway name: hypusine biosynthesis

Identifier: PWY-5905
Pathway class: Modification of Amino Acid Within Proteins
Evidence in the reference record: computational

Summary (from the reference record of this pathway):
The eucaryotic translation initiation factor 5A (elF-5A) present in all eucaryotic cells undergo post translational modification to become activate, which then participates in the initiation of protein synthesis. The elF-5A modification involves the addition of a butylamine residue derived from spermidine to a highly conserved lysine in the elF-5A [PMID 11278418]. This results in the formation of an unusual amino acid called hypusine and yields the activated elF-5A. The biosynthesis of hypusine occurs exclusively in this protein by two enzymatic steps, the first being deoxyhypusine synthase and the second being deoxyhypusine hydroxylase [PMID 10542236]. The biosynthesis of hypusine involves two enzymatic steps, the first of these enzymes have been isolated and characterized from several plants and homologue's for the second have been identified in Arabidopsis and Oryza genome sequence, though their isolation has not been done yet. In tomato, the finding that there is an increase in the abundance of DHS mRNA as well as elf5A mRNA senescing flowers and fruits as well as environmentally stressed leaves indicates that this enzyme plays a role in programmed cell death [PMID 11278418]. The antisense suppression of deoxyhypusine synthase in tomato dealys fruit softening and alters growth and development [PMID 15951486]. The biosynthesis of hypusine is found in eukaryotes and the DHS and DOHH enzymes are highly conserved indicating that the fundamental cellular function of elF5A is maintained in mammalian cell proliferation. The strict substrate specificity for hypusine modification provides a window for drug targeting of the enzymes involved in biosynthesis particularly in aberrant cell proliferation [PMID 17476569].
